MapMan bin: DNA damage response > DNA damage sensing and signalling > DNA damage checkpoint activation > 9-1-1 DNA damage sensor complex
Species: Dioscorea dumetorum
Database: MapMan bin assignment (PLAZA 5.0)
Identifier: 14.1.3.2
Parent bin: DNA damage response > DNA damage sensing and signalling > DNA damage checkpoint activation
Child terms with annotated genes: DNA damage response > DNA damage sensing and signalling > DNA damage checkpoint activation > 9-1-1 DNA damage sensor complex > component RAD9 (2); DNA damage response > DNA damage sensing and signalling > DNA damage checkpoint activation > 9-1-1 DNA damage sensor complex > component RAD1-LIKE (2); DNA damage response > DNA damage sensing and signalling > DNA damage checkpoint activation > 9-1-1 DNA damage sensor complex > component HUS1 (1)

DNA damage response > DNA damage sensing and signalling > DNA damage checkpoint activation > 9-1-1 DNA damage sensor complex > component RAD9 (2):
DDU043G0030, DDU524G0404

DNA damage response > DNA damage sensing and signalling > DNA damage checkpoint activation > 9-1-1 DNA damage sensor complex > component RAD1-LIKE (2):
DDU819G0023, DDU637G0121

DNA damage response > DNA damage sensing and signalling > DNA damage checkpoint activation > 9-1-1 DNA damage sensor complex > component HUS1 (1):
- DDU469G0061
